One subsystem of EMBL GEMs Prevotella ihumii Marseille P3385, a genome-scale metabolic model of Prevotella ihumii Marseille P3385: 4 reactions and 5 genes.
The model file names no subsystems; reactions are grouped by the subsystem or pathway that their identifiers have in BiGG, VMH, KEGG or MetaCyc, so a group may be only a fragment of its pathway.

1. Fumarate reductase / succinate dehydrogenase (irreversible) (periplasmic, membrane potential dissipating)
   Menaquinone 8 [cytosol] + Succinate [cytosol] + 2 H+ [periplasm] => Fumarate [cytosol] + 2 H+ [cytosol] + Menaquinol 8 [cytosol]
   Genes: WP_077196975.1 and WP_077196976.1 and WP_077196977.1

2. Isobutyryl-CoA mutase, EC 5.4.99.13
   Butanoyl-CoA <=> Isobutyryl-CoA  (cytosol)

3. Inositol 2-dehydrogenase, EC 1.1.1.18
   Myo-Inositol + Nicotinamide adenine dinucleotide => H+ + Nicotinamide adenine dinucleotide - reduced + 2-Inosose  (cytosol)
   Genes: WP_077197140.1

4. Pyruvate,phosphate dikinase., EC 2.7.9.1
   ATP + Phosphate + Pyruvate => AMP + H+ + Phosphoenolpyruvate + Diphosphate  (cytosol)
   Genes: WP_077196432.1

Subsystem: Central Metabolism